A KEGG organism pathway
Organism: Thioploca ingrica (Prokaryotes > Bacteria > other Gammaproteobacteria > Thioploca)
Derived from the reference map by orthology, which does not show that the pathway is active here.

Reactions
* Malonyl-CoA + Acyl-carrier protein => Malonyl-[acyl-carrier protein]. Malonyl-CoA + Acyl-carrier protein <=> CoA + Malonyl-[acyl-carrier protein] (R01626, EC 2.3.1.39). Catalysed by [acyl-carrier-protein] S-malonyltransferase: THII_3586.
* Apo-[acyl-carrier protein] => Acyl-carrier protein. CoA + Apo-[acyl-carrier protein] <=> Adenosine 3',5'-bisphosphate + Acyl-carrier protein (R01625, EC 2.7.8.7). Catalysed by holo-[acyl-carrier protein] synthase: THII_2170.

Other genes on the map
* THII_2794: acyl carrier protein [K02078]
* THII_3584: acyl carrier protein [K02078]

Name of this pathway: Mycolic acid biosynthesis - Thioploca ingrica
KEGG pathway tig00074
Class: Metabolism > Lipid metabolism
